A KEGG organism pathway
Organism: Citrus x clementina (clementine) (Eukaryotes > Plants > Eudicots > Rue family)
Projected from a reference pathway through KEGG orthologs, so not all of it need apply to this organism.

## Reaction sequence 1 (genes listed for only part of it)
(1) Campesterol => 22alpha-Hydroxy-campesterol. Campesterol + Oxygen + [Reduced NADPH---hemoprotein reductase] <=> 22alpha-Hydroxy-campesterol + [Oxidized NADPH---hemoprotein reductase] + H2O (R07445, EC 1.14.14.178). Catalysed by steroid 22S-hydroxylase: CICLE_v10025451mg; steroid 22S-hydroxylase: CICLE_v10015033mg, CICLE_v10017470mg.
(2) 22alpha-Hydroxy-campesterol => (22S)-22-Hydroxycampest-4-en-3-one. 22alpha-Hydroxy-campesterol + [Reduced NADPH---hemoprotein reductase] + Oxygen <=> (22S)-22-Hydroxycampest-4-en-3-one + [Oxidized NADPH---hemoprotein reductase] + 2 H2O (R07446, EC 1.14.19.79). Catalysed by 3beta,22alpha-dihydroxysteroid 3-dehydrogenase: CICLE_v10031576mg.
(3) (22S)-22-Hydroxycampest-4-en-3-one => 22alpha-Hydroxy-5alpha-campestan-3-one. (22S)-22-Hydroxycampest-4-en-3-one + NADPH + H+ <=> 22alpha-Hydroxy-5alpha-campestan-3-one + NADP+ (R07447, EC 1.3.1.22). Catalysed by steroid 5-alpha-reductase: CICLE_v10013348mg.
(4) 22alpha-Hydroxy-5alpha-campestan-3-one => 3-Dehydro-6-deoxoteasterone. 22alpha-Hydroxy-5alpha-campestan-3-one + [Reduced NADPH---hemoprotein reductase] + Oxygen <=> 3-Dehydro-6-deoxoteasterone + [Oxidized NADPH---hemoprotein reductase] + H2O (R07791, EC 1.14.14.147). Catalysed by 3-epi-6-deoxocathasterone 23-monooxygenase: CICLE_v10025479mg; 3-epi-6-deoxocathasterone 23-monooxygenase: CICLE_v10025448mg.
(5) 3-Dehydro-6-deoxoteasterone <=> 6-Deoxotyphasterol. Reaction R07473. No gene is listed for this step.
(6) 6-Deoxotyphasterol => 6-Deoxocastasterone. 6-Deoxotyphasterol + NADPH + H+ + Oxygen <=> 6-Deoxocastasterone + NADP+ + H2O (R07474, EC 1.14.-.-). Catalysed by typhasterol/6-deoxotyphasterol 2alpha-hydroxylase: CICLE_v10025388mg, CICLE_v10025391mg, CICLE_v10025392mg, CICLE_v10025396mg, CICLE_v10031266mg.
(7) 6-Deoxocastasterone => 6alpha-Hydroxycastasterone. 6-Deoxocastasterone + Oxygen + [Reduced NADPH---hemoprotein reductase] <=> 6alpha-Hydroxycastasterone + H2O + [Oxidized NADPH---hemoprotein reductase] (R07450, EC 1.14.14.179). Catalysed by brassinosteroid 6-oxygenase: CICLE_v10011662mg, CICLE_v10031449mg.
(8) 6alpha-Hydroxycastasterone => Castasterone. 6alpha-Hydroxycastasterone + Oxygen + [Reduced NADPH---hemoprotein reductase] <=> Castasterone + 2 H2O + [Oxidized NADPH---hemoprotein reductase] (R07451, EC 1.14.14.179). Catalysed by brassinosteroid 6-oxygenase: CICLE_v10011662mg, CICLE_v10031449mg.

## Further reactions
Campest-4-en-3-one => 5alpha-Campestan-3-one. Campest-4-en-3-one + NADPH + H+ <=> 5alpha-Campestan-3-one + NADP+ (R07429, EC 1.3.1.22). Catalysed by steroid 5-alpha-reductase: CICLE_v10013348mg.
5alpha-Campestan-3-one => 22alpha-Hydroxy-5alpha-campestan-3-one. 5alpha-Campestan-3-one + Oxygen + [Reduced NADPH---hemoprotein reductase] <=> 22alpha-Hydroxy-5alpha-campestan-3-one + [Oxidized NADPH---hemoprotein reductase] + H2O (R07453, EC 1.14.14.178). Catalysed by steroid 22S-hydroxylase: CICLE_v10025451mg; steroid 22S-hydroxylase: CICLE_v10015033mg, CICLE_v10017470mg.
6-Deoxocathasterone => 6-Deoxoteasterone. 6-Deoxocathasterone + Oxygen <=> 6-Deoxoteasterone + H2O (R07448, EC 1.14.-.-). Catalysed by 3-epi-6-deoxocathasterone 23-monooxygenase: CICLE_v10025479mg; 3-epi-6-deoxocathasterone 23-monooxygenase: CICLE_v10025448mg.
3-Dehydro-6-deoxoteasterone => 3-Dehydroteasterone. 3-Dehydro-6-deoxoteasterone + 2 Oxygen + 2 [Reduced NADPH---hemoprotein reductase] <=> 3-Dehydroteasterone + 3 H2O + 2 [Oxidized NADPH---hemoprotein reductase] (R07457, EC 1.14.14.179). Catalysed by brassinosteroid 6-oxygenase: CICLE_v10011662mg, CICLE_v10031449mg.
Typhasterol => Castasterone. Typhasterol + NADPH + H+ + Oxygen <=> Castasterone + NADP+ + H2O (R07470, EC 1.14.-.-). Catalysed by typhasterol/6-deoxotyphasterol 2alpha-hydroxylase: CICLE_v10025388mg, CICLE_v10025391mg, CICLE_v10025392mg, CICLE_v10025396mg, CICLE_v10031266mg.
Brassinolide <=> 26-Hydroxybrassinolide (R09762, EC 1.14.-.-). Catalysed by PHYB activation tagged suppressor 1: CICLE_v10007914mg.
Castasterone <=> 26-Hydroxycastasterone (R09761, EC 1.14.-.-). Catalysed by PHYB activation tagged suppressor 1: CICLE_v10007914mg.
6-Deoxoteasterone => Teasterone. 6-Deoxoteasterone + 2 Oxygen + 2 [Reduced NADPH---hemoprotein reductase] <=> Teasterone + 3 H2O + 2 [Oxidized NADPH---hemoprotein reductase] (R07455, EC 1.14.14.179). Catalysed by brassinosteroid 6-oxygenase: CICLE_v10011662mg, CICLE_v10031449mg.
6-Deoxoteasterone <=> 3-Dehydro-6-deoxoteasterone. 6-Deoxoteasterone + [Reduced NADPH---hemoprotein reductase] + Oxygen <=> 3-Dehydro-6-deoxoteasterone + [Oxidized NADPH---hemoprotein reductase] + 2 H2O (R12965, EC 1.14.19.79). Catalysed by 3beta,22alpha-dihydroxysteroid 3-dehydrogenase: CICLE_v10031576mg.
3-epi-6-Deoxocathasterone => 6-Deoxotyphasterol. 3-epi-6-Deoxocathasterone + [Reduced NADPH---hemoprotein reductase] + Oxygen <=> 6-Deoxotyphasterol + [Oxidized NADPH---hemoprotein reductase] + H2O (R07792, EC 1.14.14.147). Catalysed by 3-epi-6-deoxocathasterone 23-monooxygenase: CICLE_v10025479mg; 3-epi-6-deoxocathasterone 23-monooxygenase: CICLE_v10025448mg.
6-Deoxotyphasterol => Typhasterol. 6-Deoxotyphasterol + 2 Oxygen + 2 [Reduced NADPH---hemoprotein reductase] <=> Typhasterol + 3 H2O + 2 [Oxidized NADPH---hemoprotein reductase] (R07458, EC 1.14.14.179). Catalysed by brassinosteroid 6-oxygenase: CICLE_v10011662mg, CICLE_v10031449mg.
Campestanol => 6-Deoxocathasterone. Campestanol + Oxygen + [Reduced NADPH---hemoprotein reductase] <=> 6-Deoxocathasterone + [Oxidized NADPH---hemoprotein reductase] + H2O (R07454, EC 1.14.14.178). Catalysed by steroid 22S-hydroxylase: CICLE_v10025451mg; steroid 22S-hydroxylase: CICLE_v10015033mg, CICLE_v10017470mg.
6-Oxocampestanol => Cathasterone. 6-Oxocampestanol + Oxygen + NADPH <=> Cathasterone + NADP+ + H2O (R07430, EC 1.14.13.-). Catalysed by steroid 22S-hydroxylase: CICLE_v10025451mg.
Cathasterone => Teasterone. Cathasterone + Oxygen + Reduced acceptor <=> Teasterone + H2O + Acceptor (R07431, EC 1.14.-.-). Catalysed by 3-epi-6-deoxocathasterone 23-monooxygenase: CICLE_v10025479mg; 3-epi-6-deoxocathasterone 23-monooxygenase: CICLE_v10025448mg.
Campest-4-en-3-one => (22S)-22-Hydroxycampest-4-en-3-one. Campest-4-en-3-one + Oxygen + [Reduced NADPH---hemoprotein reductase] <=> (22S)-22-Hydroxycampest-4-en-3-one + [Oxidized NADPH---hemoprotein reductase] + H2O (R07452, EC 1.14.14.178). Catalysed by steroid 22S-hydroxylase: CICLE_v10025451mg; steroid 22S-hydroxylase: CICLE_v10015033mg, CICLE_v10017470mg.
(22S)-22-Hydroxycampest-4-en-3-one => (22R,23R)-22,23-Dihydroxy-campest-4-en-3-one. (22S)-22-Hydroxycampest-4-en-3-one + [Reduced NADPH---hemoprotein reductase] + Oxygen <=> (22R,23R)-22,23-Dihydroxy-campest-4-en-3-one + [Oxidized NADPH---hemoprotein reductase] + H2O (R07787, EC 1.14.14.147). Catalysed by 3-epi-6-deoxocathasterone 23-monooxygenase: CICLE_v10025479mg; 3-epi-6-deoxocathasterone 23-monooxygenase: CICLE_v10025448mg.
22alpha-Hydroxy-campesterol => (22R,23R)-22,23-Dihydroxycampesterol. 22alpha-Hydroxy-campesterol + [Reduced NADPH---hemoprotein reductase] + Oxygen <=> (22R,23R)-22,23-Dihydroxycampesterol + [Oxidized NADPH---hemoprotein reductase] + H2O (R07786, EC 1.14.14.147). Catalysed by 3-epi-6-deoxocathasterone 23-monooxygenase: CICLE_v10025479mg; 3-epi-6-deoxocathasterone 23-monooxygenase: CICLE_v10025448mg.

## Compounds on the reference map, across all species
Campesterol; Brassinolide; Campest-4-en-3beta-ol; Campest-4-en-3-one; 5alpha-Campestan-3-one; Campestanol; 6alpha-Hydroxycampestanol; 6-Oxocampestanol; Cathasterone; Teasterone; 3-Dehydroteasterone; Typhasterol; Castasterone; 22alpha-Hydroxy-campesterol; (22S)-22-Hydroxycampest-4-en-3-one; 22alpha-Hydroxy-5alpha-campestan-3-one; 6-Deoxocathasterone; 6-Deoxoteasterone; 3-Dehydro-6-deoxoteasterone; 6-Deoxotyphasterol; 6-Deoxocastasterone; 6alpha-Hydroxycastasterone; 3-epi-6-Deoxocathasterone; (22R,23R)-22,23-Dihydroxycampesterol; (22R,23R)-22,23-Dihydroxy-campest-4-en-3-one; 7-Oxateasterone; 7-Oxatyphasterol; 26-Hydroxycastasterone; 26-Hydroxybrassinolide

This pathway is Brassinosteroid biosynthesis - Citrus x clementina (clementine).
KEGG pathway cic00905
Class: Metabolism > Metabolism of terpenoids and polyketides

Brassinosteroids are a group of plant steroid hormones that regulate growth and development. More than fifty naturally occurring brassinosteroids have been identified in a wide range of plant species. The most abundant and widely occurring brassinosteroids are C28 steroids, and among them brassinolide (BL) is the most biologically active. Plants have multiple pathways for biosynthesis of BL, which are derived from the steroid biosynthetic pathway. Two pathways from campestanol to castasterone (CS), C6 oxidation and the late-C6 oxidation pathways, operate in many plants. Another branching pathway, the early-C22 oxidation pathway, was demonstrated using a brassinosteroid-deficient mutant of Arabidopsis thaliana. Recently, a new shortcut pathway from campesterol to 6-deoxotyphasterol was demonstrated by a functional analysis of cytochrome P450 monooxygenases responsible for brassinosteroid biosynthesis. Thus, at least four pathways are involved in the biosynthesis of CS, and CS is further metabolized to BL by lactonization of the B ring.

## Modules complete in this genome
Castasterone biosynthesis, plants, campesterol => castasterone (M00371)

## Related pathways
Steroid biosynthesis
